L-proline biosynthesis in Venturia nashicola

Class: Amino-acid biosynthesis. Proteins placed by automatic annotation (unreviewed entries).

Sub-pathway: L-glutamate 5-semialdehyde from L-glutamate
Step 2 of 2: glutamate-5-semialdehyde dehydrogenase (EC 1.2.1.41). Genes: E6O75_ATG10921 (A0A4Z1P104)
  L-glutamate 5-semialdehyde + phosphate + NADP(+) = L-glutamyl 5-phosphate + NADPH + H(+) [RHEA:19541]

Sub-pathway: L-glutamate 5-semialdehyde from L-ornithine
Step 1 of 1: ornithine aminotransferase (EC 2.6.1.13). Genes: E6O75_ATG00578 (A0A4Z1PE75)
  a 2-oxocarboxylate + L-ornithine = L-glutamate 5-semialdehyde + an L-alpha-amino acid [RHEA:13877]

Sub-pathway: L-proline from L-glutamate 5-semialdehyde
Step 1 of 1: pyrroline-5-carboxylate reductase (EC 1.5.1.2). Genes: E6O75_ATG00644 (A0A4Z1PIW9)
  L-proline + NADP(+) = (S)-1-pyrroline-5-carboxylate + NADPH + 2 H(+) [RHEA:14109]
